AGORA2 Dyadobacter fermentans DSM 18053: Nucleotide salvage pathway
Organism: Dyadobacter fermentans DSM 18053
3 reactions and 4 genes.

- Guanine + 5-Phospho-alpha-D-ribose 1-diphosphate -> GMP + Diphosphate in the cytosol. Guanine Phosphoribosyltransferase (EC 2.4.2.22, 2.4.2.7, 2.4.2.8), encoded by g.1690.peg.3096.
- Hypoxanthine + 5-Phospho-alpha-D-ribose 1-diphosphate -> IMP + Diphosphate in the cytosol. Hypoxanthine Phosphoribosyltransferase (Hypoxanthine) (EC 2.4.2.8), encoded by g.1690.peg.3096.
- 5-Phospho-alpha-D-ribose 1-diphosphate + uracil -> Diphosphate + UMP in the cytosol. uracil phosphoribosyltransferase (EC 2.4.2.9), encoded by (g.1690.peg.1392 or g.1690.peg.4236) and (g.1690.peg.4236 or g.1690.peg.1392 or g.1690.peg.3066).